A KEGG organism pathway
Organism: Weissella jogaejeotgali (Prokaryotes > Bacteria > Bacilli > Weissella)
Genes are placed on KEGG's reference pathway by orthology. The organism may not use every step.
Only part of this genome's gene assignments is listed here.

Reactions
- D-Glucose 1-phosphate => dTDP-glucose. dTTP + D-Glucose 1-phosphate <=> Diphosphate + dTDP-glucose (R02328, EC 2.7.7.24). Catalysed by glucose-1-phosphate thymidylyltransferase: FOL01_0910.
- dTDP-glucose => dTDP-4-oxo-6-deoxy-D-glucose. dTDP-glucose <=> dTDP-4-oxo-6-deoxy-D-glucose + H2O (R06513, EC 4.2.1.46). Catalysed by dTDP-glucose 4,6-dehydratase: FOL01_0210, FOL01_0912.

This pathway is Acarbose and validamycin biosynthesis - Weissella jogaejeotgali.
KEGG pathway wjo00525
Class: Metabolism > Biosynthesis of other secondary metabolites
